# 92334 targets

Organism: Selaginella moellendorffii
Source: PlantRegMap
Method: promoter scan with the factor's binding motif, no further support

Genes with the motif in their promoter (2594):
100028, 100087, 100146, 100162, 100216, 100293, 100394, 100454, 100523, 100599, 100621, 100734, 100906, 100916, 100942, 100996, 101011, 101169, 101207, 101407, 101455, 102224, 102373, 102413, 102435,
102449, 102526, 102541, 102631, 102684, 102726, 102834, 102845, 102852, 102874, 102878, 102916, 103093, 10313, 103154, 103247, 103350, 103368, 103577, 103821, 104121, 104774, 104838, 104946, 104957,
105005, 105028, 105046, 105055, 105080, 105143, 105194, 105805, 105841, 105872, 105894, 105943, 106011, 106065, 106067, 106129, 106159, 106224, 106248, 106266, 106275, 106387, 106415, 106537, 106606,
106857, 107247, 107328, 107423, 107428, 107511, 107633, 107634, 107748, 107780, 107803, 107811, 107825, 107914, 10825, 108325, 108616, 108734, 109100, 109192, 109207, 109249, 109276, 109501, 109608,
109639, 109758, 109782, 109804, 109858, 109915, 109917, 109958, 110083, 110104, 110111, 110151, 110438, 110648, 110681, 110695, 110704, 111270, 111377, 111409, 111635, 111657, 111743, 111790, 111871,
111873, 111897, 111930, 1121, 112100, 112120, 112168, 112372, 112852, 11287, 11289, 11292, 112999, 11304, 113089, 113141, 113274, 113356, 113536, 113551, 113633, 113686, 113714, 113758, 113793,
113819, 113948, 114047, 114051, 114118, 114371, 114647, 114752, 115245, 115313, 115320, 115358, 115371, 115401, 115472, 115473, 115477, 115492, 115557, 115591, 115599, 115610, 115616, 115638, 115664,
115678, 115745, 115863, 115864, 116000, 116002, 116032, 116472, 116484, 116520, 11658, 116945, 116985, 117112, 117311, 117344, 117460, 117748, 117822, 117919, 117998, 118004, 118155, 118198, 118751,
118824, 118913, 118918, 118919, 118934, 119203, 119859, 120007, 120439, 12082, 120890, 120985, 120998, 121042, 121260, 121275, 121384, 121398, 121399, 121478, 121499, 121538, 122100, 122276, 122320,
122380, 122401, 122415, 122416, 122417, 122426, 122500, 122991, 123078, 123396, 123418, 123503, 123777, 124000, 124407, 124581, 125006, 125064, 125074, 125080, 125134, 125682, 125724, 125729, 125790,
125797, 125812, 125836, 125882, 125920, 12596, 126236, 126257, 126260, 126394, 126601, 126642, 126781, 126797, 126850, 126864, 126929, 126954, 127051, 127075, 127153, 127198, 127444, 127789, 128660,
128732, 128979, 129073, 129197, 129226, 129262, 129274, 129427, 13019, 130273, 130285, 130409, 130412, 130418, 130421, 130462, 130536, 130556, 131094, 131102, 131111, 131125, 131182, 131200, 131236,
131553, 131666, 132593, 132827, 132834, 132835, 132845, 132850, 132907, 133041, 133636, 133830, 134253, 134551, 134659, 134788, 13509, 13526, 135749, 135764, 135818, 135826, 135843, 136134, 136272,
136629, 136730, 137067, 137292, 137695, 137752, 137754, 137860, 137865, 138182, 13821, 138369, 138571, 138681, 138958, 138994, 139337, 139450, 139490, 139492, 139506, 139516, 139554, 139558, 139631,
140032, 140200, 140234, 140331, 140333, 140576, 140615, 141130, 141141, 141453, 141636, 141745, 142257, 142363, 142401, 142486, 142584, 142586, 142637, 143134, 143155, 14347, 143651, 143660, 143697,
143817, 143857, 144057, 145414, 145424, 145432, 145457, 145659, 145705, 145748, 145812, 145850, 145865, 145914, 145920, 145941, 14595, 145965, 146155, 146300, 146440, 146445, 146931, 146942, 147078,
147086, 147913, 148115, 148158, 148181, 148446, 148635, 148643, 148754, 149056, 149261, 149735, 149865, 150266, 150274, 15031, 150347, 150370, 150375, 150447, 150575, 151019, 151406, 151749, 151778,
152189, 152221, 15257, 152781, 152798, 152929, 152997, 15325, 153626, 15419, 154195, 154232, 154280, 154794, 15483, 15493, 155333, 155397, 156007, 156060, 15619, 15696, 157130, 157789, 157966,
158115, 15845, 158800, 158994, 159063, 15910, 159382, 160351, 160385, 16064, 161477, 162537, 16302, 163575, 163800, 163891, 164063, 164085, 164130, 164132, 164166, 164276, 164297, 164596, 164651,
164653, 164817, 165043, 16505, 165058, 165073, 165176, 165268, 165272, 165311, 165360, 165509, 165523, 165641, 165647, 165762, 165772, 165786, 165790, 165923, 165973, 165983, 166175, 166330, 166386,
166463, 166593, 166630, 166719, 166928, 166994, 167316, 167350, 167534, 167572, 167838, 167843, 167877, 16791, 167931, 167957, 167991, 168073, 168097, 168513, 168663, 169243, 169783, 169846, 16986,
169863, 169911, 169971, 170091, 1701, 170187, 170430, 170447, 170452, 170465, 170493, 170672, 170677, 170725, 170843, 170849, 17087, 170924, 171147, 171164, 171183, 171231, 171246, 171289, 171388,
171782, 172284, 172403, 172404, 172407, 172529, 172537, 172574, 172615, 172620, 172950, 173042, 173060, 173134, 173239, 173355, 173532, 173570, 173599, 173603, 173767, 17396, 173967, 174109, 174224,
174568, 174598, 174634, 174742, 174960, 17512, 175555, 175633, 175848, 175932, 175973, 175982, 176144, 17648, 176538, 177267, 177353, 177358, 177393, 177496, 177510, 177600, 177636, 177641, 177642,
177791, 177978, 178059, 178081, 178082, 178530, 179172, 179387, 17960, 179697, 179776, 180720, 180753, 18112, 181796, 181800, 18196, 18217, 182295, 182508, 182690, 183048, 183099, 183219, 18324,
183248, 183380, 183423, 183439, 183449, 183457, 184354, 184770, 184811, 185060, 185127, 18527, 18569, 185811, 18600, 186937, 187338, 19025, 19463, 19476, 19630, 19658, 19744, 19774, 19889,
20442, 21174, 22308, 22375, 22493, 227163, 227173, 227399, 227409, 227430, 227538, 227615, 227627, 227655, 227897, 228081, 228161, 228166, 228167, 228619, 229314, 22946, 229746, 229886, 229897,
229930, 229939, 229976, 230041, 230134, 230143, 230208, 230263, 230291, 230302, 230384, 23058, 230598, 230600, 230624, 230641, 230650, 230658, 230719, 230763, 230767, 230831, 230840, 230858, 230918,
231062, 231095, 231100, 231117, 231119, 231191, 231207, 231224, 231245, 231246, 231254, 231364, 231453, 231474, 231485, 231507, 231525, 231540, 231581, 231600, 231902, 231973, 232038, 232150, 232167,
232285, 232328, 232454, 232603, 232661, 233008, 233154, 233240, 233392, 233397, 233518, 233627, 233636, 233661, 233841, 233855, 233936, 234054, 234244, 234301, 234325, 234337, 234338, 2346, 234638,
234662, 234671, 234816, 234818, 234860, 235084, 235243, 235257, 235359, 235399, 235799, 235851, 235946, 236037, 236212, 236391, 23653, 236575, 236589, 236988, 23867, 24064, 24354, 24718, 24848,
25174, 25177, 25358, 25407, 25465, 25835, 25856, 2589, 26394, 26406, 26412, 26454, 26594, 266576, 266585, 266749, 266959, 266974, 267015, 267023, 267191, 267276, 267315, 267431, 267533,
267587, 267596, 267628, 267638, 26766, 267842, 267866, 268058, 268258, 268399, 26861, 268639, 26871, 268911, 269014, 269181, 269184, 269256, 269321, 269334, 269386, 269483, 269576, 26969, 269807,
270168, 270224, 270247, 270336, 270360, 270508, 270535, 270566, 270651, 270686, 270688, 270779, 270945, 271018, 271030, 271043, 271325, 271419, 271465, 271535, 271611, 271662, 271847, 271849, 271907,
27199, 27203, 272088, 272208, 27386, 27395, 27549, 27657, 27842, 27867, 28023, 28039, 28457, 28501, 28561, 28598, 28626, 28635, 28710, 28765, 28777, 28941, 29014, 2909, 29098,
29247, 29265, 29280, 29419, 29495, 29498, 29613, 29617, 29692, 3016, 30423, 30433, 30474, 30598, 30650, 30996, 31125, 31177, 31279, 31594, 31855, 31884, 31887, 31893, 32333,
32959, 33330, 33543, 33752, 33909, 33940, 33948, 34087, 34417, 34445, 34541, 34543, 34571, 34679, 34699, 35138, 35546, 35606, 35978, 36036, 36374, 36429, 36490, 36529, 36560,
36610, 36819, 36842, 36922, 37171, 37468, 37511, 37553, 37683, 37693, 37709, 37715, 37919, 38266, 38270, 3828, 38281, 38494, 38682, 38729, 38789, 38794, 38798, 38815, 38995,
39013, 3903, 39122, 39166, 39364, 39366, 39384, 39391, 39427, 39587, 39649, 39729, 39810, 39814, 39816, 39821, 402167, 402169, 402182, 402197, 402292, 402415, 402416, 402463, 402481,
402493, 402508, 402529, 402553, 402568, 402587, 402629, 402635, 402810, 402833, 402834, 402927, 402946, 402996, 402999, 403029, 403082, 403140, 403146, 403191, 403193, 403194, 403202, 403203, 403240,
403279, 403334, 403335, 403348, 403402, 403428, 403454, 403502, 403534, 403535, 403568, 403585, 403600, 403647, 403682, 403683, 403713, 403773, 403815, 404005, 404036, 404057, 404058, 404059, 404061,
404136, 404140, 404145, 404157, 404159, 404161, 404176, 404232, 404357, 404359, 404365, 404366, 404383, 404418, 404469, 404499, 404546, 404548, 404572, 404662, 404704, 404723, 404745, 404787, 404798,
404807, 404881, 404922, 404930, 404933, 405011, 405048, 405094, 405109, 405169, 405186, 405209, 405240, 405302, 405308, 405493, 405542, 405547, 405593, 405611, 405623, 405630, 405659, 405666, 405687,
405720, 405769, 405777, 405876, 405930, 405932, 405952, 406029, 406045, 406072, 406147, 406159, 406163, 406215, 406232, 406377, 406551, 406591, 406617, 406623, 406762, 406800, 406809, 406856, 406890,
406926, 406966, 407004, 407049, 407080, 407084, 407120, 407197, 407198, 407206, 407218, 407233, 407234, 407315, 407368, 407373, 407397, 407410, 407423, 407466, 407507, 407512, 407530, 407542, 407543,
407578, 407589, 407593, 407603, 407604, 407627, 407641, 407655, 407690, 407737, 407767, 407769, 407775, 407776, 407777, 407778, 407779, 407782, 407789, 407841, 407847, 408, 408062, 408298, 408511,
408689, 408724, 408741, 408754, 408760, 408762, 408785, 408806, 408814, 409069, 40907, 409073, 409102, 409107, 409109, 409110, 409134, 409196, 409257, 409286, 409423, 409467, 409496, 409515, 409516,
409561, 409583, 409585, 409593, 409600, 40963, 409752, 409777, 40989, 409897, 409933, 409957, 409971, 410015, 410022, 410044, 410074, 410086, 410130, 410197, 410212, 410223, 410242, 410245, 410248,
410257, 410274, 410327, 410408, 410449, 410461, 410482, 410483, 410507, 410679, 410685, 410699, 410703, 410730, 410808, 410896, 410901, 410935, 410981, 411040, 411087, 411094, 411101, 411103, 411151,
411153, 411196, 411249, 411299, 411336, 411340, 411368, 411372, 411435, 411471, 411495, 411510, 411620, 411670, 411830, 412047, 412105, 412170, 412299, 412327, 412407, 412438, 412483, 412487, 412488,
412499, 412519, 412524, 412554, 412562, 412577, 412578, 412580, 412582, 412607, 412683, 412709, 412715, 412742, 412760, 412798, 412812, 412890, 412905, 412920, 412943, 412944, 413045, 413126, 413178,
413245, 413249, 413250, 413254, 413277, 413327, 413458, 413459, 413461, 413468, 413476, 413483, 413484, 413485, 413513, 413540, 413579, 413610, 413625, 413659, 413680, 413728, 413841, 413864, 413865,
413866, 413889, 413970, 413999, 414066, 414095, 414127, 414176, 414183, 414219, 414240, 414266, 414465, 414500, 414539, 414555, 414563, 414591, 414614, 414663, 414690, 414794, 414838, 414840, 414888,
415067, 415090, 415093, 415177, 415324, 415326, 415403, 415476, 415562, 415563, 415614, 415625, 415789, 415832, 416077, 416164, 416271, 416276, 416330, 416346, 416365, 416432, 416477, 416496, 416638,
416688, 416720, 416786, 416794, 416830, 416844, 416901, 416909, 416911, 416913, 416920, 416923, 416924, 416939, 416961, 417136, 417169, 417184, 417198, 417745, 417771, 417780, 417909, 417921, 417964,
417967, 417968, 417975, 417977, 418028, 418095, 418098, 418236, 418277, 418323, 418415, 418519, 418594, 418617, 418668, 418749, 418756, 418889, 418943, 419030, 419055, 419071, 419125, 419332, 419359,
419453, 419519, 419533, 419546, 419550, 419584, 419590, 419592, 419614, 419616, 419617, 419618, 419653, 419668, 419736, 419760, 419873, 419977, 420048, 420142, 42017, 420183, 420267, 420303, 420341,
420348, 42040, 420404, 420422, 420654, 420655, 420661, 420675, 420676, 420679, 420682, 420683, 420739, 420772, 420773, 420774, 420792, 420794, 420798, 420978, 420995, 420996, 421010, 421052, 421190,
421192, 421254, 421284, 421299, 421322, 421398, 421400, 421413, 421431, 421707, 421778, 421779, 421870, 421975, 422124, 422192, 422201, 422202, 422290, 422322, 422515, 422535, 422538, 422547, 422640,
422763, 422809, 422906, 422909, 422939, 422985, 423055, 423082, 423204, 423245, 423505, 423699, 42373, 42377, 423861, 423863, 423899, 423914, 423915, 423936, 423952, 424064, 424095, 424128, 424216,
42426, 424330, 424361, 424406, 424504, 424602, 424634, 424698, 424806, 424809, 424830, 424841, 424843, 424866, 424990, 425016, 425025, 425073, 425175, 425255, 425258, 425264, 425309, 425311, 425320,
425321, 425398, 425515, 425558, 425637, 425751, 425968, 426136, 426260, 426261, 426280, 426330, 426333, 426338, 426339, 426343, 426395, 426435, 426594, 426654, 426719, 426779, 426862, 427055, 427127,
427149, 427364, 427365, 427394, 427398, 427434, 427546, 427719, 427722, 427747, 427800, 427847, 427894, 427923, 428019, 428023, 428231, 428270, 428276, 428297, 428501, 428651, 428672, 4288, 428827,
428862, 428953, 429131, 429274, 429366, 429398, 429439, 429444, 429464, 429480, 430009, 430109, 430133, 430135, 430137, 430165, 430201, 430281, 430428, 430429, 430475, 430895, 430987, 431189, 431278,
431285, 431374, 431635, 431684, 431706, 431855, 431867, 432219, 432220, 432342, 432357, 432358, 432603, 432681, 432683, 432686, 43289, 437216, 437242, 437260, 437298, 437446, 437468, 437483, 437484,
437511, 437524, 437563, 437567, 437572, 437580, 437584, 437629, 437630, 437639, 437650, 437699, 437710, 437711, 437787, 437861, 437889, 437905, 437910, 437952, 437976, 437977, 437978, 437993, 438145,
438214, 438226, 438337, 438351, 438366, 438370, 438381, 438403, 438413, 438490, 438545, 438553, 438581, 438595, 438605, 438644, 438656, 438686, 438781, 438792, 438807, 438819, 438825, 438869, 438910,
439149, 439156, 439234, 439237, 439246, 439258, 439350, 439393, 439440, 439467, 439578, 439600, 439710, 439767, 439915, 439993, 440037, 440203, 440244, 440326, 440351, 440360, 440391, 440405, 440407,
440415, 440437, 440460, 440466, 440510, 440558, 440615, 440639, 440731, 440740, 440749, 440751, 440803, 440805, 440806, 440891, 440947, 440948, 440949, 441010, 441016, 441087, 441121, 44115, 441216,
441321, 441324, 441325, 441388, 441437, 441500, 441550, 441558, 441578, 441683, 441685, 441702, 441719, 441726, 441729, 441792, 441807, 441812, 441824, 441916, 441948, 441966, 441991, 442011, 442088,
442163, 442170, 442185, 442197, 442216, 442251, 442298, 442408, 442428, 442467, 442513, 442673, 442708, 442731, 442733, 442739, 442894, 442992, 443147, 443261, 443310, 443317, 443366, 443461, 443602,
443633, 443658, 443970, 443981, 443985, 444027, 444084, 444096, 444108, 444116, 444263, 444321, 444345, 444354, 444390, 444428, 444468, 444545, 444666, 444706, 444788, 444789, 444889, 444974, 444996,
445019, 445088, 445120, 445139, 445219, 445375, 445437, 445658, 445664, 445871, 445928, 446040, 446047, 446090, 446104, 446105, 446402, 446494, 446684, 446768, 446854, 446935, 447027, 447122, 447161,
447774, 447787, 447801, 447803, 447804, 447922, 447926, 447947, 448010, 448261, 448296, 448325, 448329, 448455, 448503, 448779, 448857, 448871, 449066, 449069, 449078, 449236, 45144, 45338, 45393,
4549, 4550, 4561, 45667, 46144, 4673, 46894, 47188, 4751, 47768, 4832, 48330, 48349, 48533, 48620, 48688, 48764, 4884, 49023, 49228, 49272, 49298, 49525, 49639, 49779,
49950, 4998, 5000, 50676, 50844, 50946, 50959, 51483, 51695, 51736, 51852, 51970, 52088, 52725, 53105, 5315, 53177, 53281, 53336, 53402, 53500, 53758, 53966, 54023, 54035,
541, 54250, 55007, 55723, 56178, 56382, 56390, 56433, 56610, 56679, 57114, 57157, 57477, 57543, 57713, 57723, 58051, 58058, 58286, 58350, 58495, 58815, 58827, 58851, 59069,
59108, 59179, 59269, 59520, 59528, 59543, 5960, 59603, 59621, 59634, 59650, 59756, 59774, 59934, 59936, 59940, 59958, 59991, 60006, 6020, 60716, 6091, 61072, 61158, 61257,
6134, 61589, 61608, 61985, 62158, 62176, 62260, 62282, 63069, 63153, 63315, 63572, 6364, 63669, 63752, 63938, 63947, 63950, 64103, 64135, 64159, 64161, 64232, 64240, 64465,
64559, 64765, 64891, 65145, 6518, 65204, 65249, 65256, 6526, 65351, 65599, 65645, 65922, 66469, 66719, 66769, 66990, 6707, 67136, 67189, 67228, 67310, 67758, 67789, 67823,
67842, 67905, 67910, 67913, 68032, 68172, 68227, 68340, 68404, 68426, 68470, 68511, 68566, 68732, 68870, 68983, 68988, 69044, 69045, 69265, 69267, 69604, 69780, 69829, 69843,
69858, 69982, 70262, 70453, 7061, 70937, 71087, 7113, 71144, 71278, 71285, 71342, 71388, 71410, 71486, 71514, 71653, 71654, 71657, 71661, 71673, 71750, 71944, 72036, 72074,
72119, 72150, 72177, 72322, 72871, 72880, 72886, 72924, 72936, 72972, 73048, 73073, 73110, 73113, 73118, 73134, 73138, 73164, 73198, 73220, 73221, 73232, 73281, 73287, 73389,
73397, 73428, 73433, 73459, 73463, 73466, 73510, 73581, 73590, 73644, 73652, 73710, 73828, 73830, 73896, 73953, 74065, 74080, 74209, 74309, 74342, 7444, 74444, 74469, 74515,
74528, 74623, 74633, 74678, 74713, 74731, 74833, 74838, 74840, 74857, 74865, 74892, 74913, 74924, 74933, 74970, 75008, 75047, 75049, 75059, 75120, 75149, 75154, 75160, 75166,
75189, 75214, 75268, 75352, 75361, 75384, 75450, 75479, 75538, 75546, 75581, 75640, 75670, 7568, 75698, 75804, 75845, 75872, 75886, 76024, 7606, 76096, 76188, 76207, 76220,
76242, 76314, 76454, 76516, 76671, 76749, 76765, 76794, 76801, 76871, 76878, 76899, 76977, 77000, 77018, 77039, 77054, 77083, 77112, 77165, 77175, 77194, 77255, 77263, 77299,
77318, 77337, 77370, 77427, 77429, 77495, 77566, 77597, 77639, 77725, 77868, 77892, 77953, 7799, 78010, 78038, 78092, 78170, 78186, 78227, 78265, 78344, 78412, 78482, 7860,
78615, 78688, 78845, 78847, 78854, 78855, 79072, 7911, 79168, 79174, 79231, 79236, 79308, 79476, 79490, 7952, 7956, 79569, 7957, 79637, 79650, 7967, 79678, 79692, 79699,
79700, 79771, 79836, 79843, 79844, 7992, 79938, 7994, 79941, 79947, 79963, 79973, 80011, 80077, 80094, 80102, 80143, 80254, 80274, 80277, 80296, 80417, 80431, 80505, 80532,
80553, 80641, 80644, 80744, 80751, 80767, 80845, 80895, 80911, 80912, 81013, 8109, 81106, 81112, 81161, 81220, 81263, 81376, 81471, 81472, 81473, 81478, 81515, 81544, 81583,
81632, 81672, 81713, 81737, 81755, 81759, 81865, 81875, 81909, 81932, 8199, 82024, 82067, 82124, 82176, 82212, 82262, 82310, 82448, 82517, 82527, 82640, 82663, 82832, 82941,
83012, 83040, 83230, 83267, 83381, 83744, 83811, 83843, 83918, 83932, 83981, 84071, 84102, 84108, 84174, 84215, 8423, 84263, 84291, 84327, 84338, 84339, 84369, 84555, 84573,
84624, 8465, 84652, 84658, 84680, 84776, 84800, 84808, 84824, 84841, 84957, 85035, 85074, 85122, 85168, 85188, 85220, 85231, 85268, 85303, 85336, 85412, 85415, 85461, 85469,
85536, 85701, 85745, 85747, 85818, 85905, 85942, 86090, 86096, 86140, 86197, 86306, 86324, 86341, 87649, 87880, 87985, 8800, 88014, 88024, 88080, 88115, 88215, 88328, 88350,
88373, 8844, 88477, 88496, 88677, 8874, 88777, 88906, 88965, 89100, 89101, 89173, 8923, 89281, 89304, 89394, 89459, 89486, 89582, 89593, 89633, 89724, 89809, 89857, 89861,
89901, 89905, 89924, 89945, 89989, 90006, 90033, 90072, 90075, 9008, 90084, 9015, 90159, 90187, 90219, 90238, 90336, 90346, 90358, 90375, 90379, 90382, 90428, 9047, 90475,
90486, 90502, 9052, 90522, 90563, 90583, 90610, 90697, 90698, 90708, 90722, 90744, 90906, 90971, 90981, 9104, 91051, 9108, 91219, 91237, 91270, 91333, 91405, 91482, 9150,
91501, 91517, 91586, 91640, 91845, 91962, 92007, 92027, 92161, 92183, 92217, 9224, 92287, 92327, 92343, 92361, 92382, 92385, 92506, 92558, 92634, 92683, 92689, 927, 92777,
92862, 92918, 92988, 93011, 93021, 93209, 93288, 93295, 93385, 93439, 93509, 93522, 93784, 93931, 94010, 94230, 94273, 94334, 94349, 94367, 94418, 94768, 94780, 94977, 95125,
95239, 95536, 95714, 95907, 95938, 95943, 96116, 96189, 96204, 96251, 96390, 96537, 96540, 96572, 96594, 96619, 96626, 96631, 96681, 96742, 96761, 96804, 96808, 96839, 96969,
97092, 97155, 97186, 97205, 97233, 97271, 97410, 97431, 97435, 97473, 97501, 97527, 97561, 97574, 97596, 97742, 97773, 97826, 98081, 98165, 98191, 98222, 98227, 98248, 98362,
98368, 98393, 98396, 98426, 98457, 98461, 98470, 98475, 98495, 98520, 98521, 98534, 98590, 98603, 98707, 98813, 98817, 98831, 98870, 98891, 98911, 98949, 98967, 99001, 99069,
99098, 99162, 99282, 99292, 99375, 99518, 99579, 99603, 99676, 99727, 99745, 99821, 99831, 99856, 99902, 99909, 99910, 99936, 99993
